Lysine biosynthesis VI

Organism: Brassica juncea
Source: Plant Reactome R-BJU-1119419; GO: obsolete L-lysine biosynthetic process via diaminopimelate (GO:0009089)

Inferred computationally, by protein orthology, from the curated rice pathway; names of forms and residue numbers follow that pathway's proteins.

Part of: Amino acid biosynthesis

Steps (the source gives no order; links and order are inferred where one step's product is used by another):

Step 1: aspartate kinase plastidic
Equation: L-Asp + ATP → 4-Phospho-L-aspartate + ADP
Location: plastid stroma
Catalysed by: aspartate kinase, aspartate kinase activity (EC 2.7.2.4)
Where:
  L-Asp = L-aspartate(1-)
  4-Phospho-L-aspartate = 4-phospho-L-aspartic acid
  aspartate kinase = any of Homologues of aspartokinase (LOC_OS03G63330.1), Homologues of bifunctional aspartokinase/homoserine dehydrogenase (LOC_OS08G25390.1)
  Homologues of aspartokinase (LOC_OS03G63330.1) = any of BjuA10g21840S, BjuB05g33870S, BjuA03g52340S, BjuB02g40190S, BjuB08g55710S, BjuA02g38820S, BjuA02g30520S
  Homologues of bifunctional aspartokinase/homoserine dehydrogenase (LOC_OS08G25390.1) = any of BjuB05g48750S, BjuB04g15720S
Next: step 2

Step 2: aspartate-semialdehyde dehydrogenase plastidic
Equation: 4-Phospho-L-aspartate + NADPH + H+ → L-Aspartate 4-semialdehyde + NADP+ + Pi
Location: plastid stroma
Catalysed by: Homologues of semialdehyde dehydrogenase (LOC_OS03G55280.1), aspartate-semialdehyde dehydrogenase (NADP+) activity (EC 1.2.1.11)
Where:
  L-Aspartate 4-semialdehyde = L-aspartic 4-semialdehyde
  Homologues of semialdehyde dehydrogenase (LOC_OS03G55280.1) = any of BjuB03g53800S, BjuA08g26480S, BjuA06g32740S
Follows, from another pathway: aspartate kinase (in Homoserine biosynthesis)
Next: step 3

Step 3: dihydrodipicolinate synthase plastidic
Equation: L-Aspartate 4-semialdehyde + PYR → 2,3-Dihydrodipicolinate + 2 H2O
Location: plastid stroma
Catalysed by: Homologues of dihydrodipicolinate synthase (LOC_OS04G18200.1), amine-lyase activity (EC 4.3.3)
Where:
  PYR = pyruvate
  2,3-Dihydrodipicolinate = (S)-2,3-dihydrodipicolinic acid
  Homologues of dihydrodipicolinate synthase (LOC_OS04G18200.1) = any of BjuB01g49260S, BjuA05g04620S, BjuA04g28150S, BjuB06g05590S
Next: step 4

Step 4: dihydrodipicolinate reductase plastidic
Equation: 2,3-Dihydrodipicolinate + H+ + NAD(P)H → L-2,3,4,5-Tetrahydrodipicolinate + NAD(P)+
Location: plastid stroma
Catalysed by: dihydrodipicolinate reductase, 4-hydroxy-tetrahydrodipicolinate reductase activity (EC 1.17.1.8)
Where:
  NAD(P)H = any of NADH, NADPH
  L-2,3,4,5-Tetrahydrodipicolinate = (S)-2,3,4,5-tetrahydrodipicolinate(2-)
  NAD(P)+ = any of NAD+, NADP+
  dihydrodipicolinate reductase = any of Homologues of dihydrodipicolinate reductase (LOC_OS02G24020.1), Homologues of dihydrodipicolinate reductase (LOC_OS03G02570.1)
  Homologues of dihydrodipicolinate reductase (LOC_OS02G24020.1) = any of BjuA03g37250S, BjuB08g38830S
  Homologues of dihydrodipicolinate reductase (LOC_OS03G02570.1) = any of BjuB08g47930S, BjuA03g44650S
Follows, from another pathway: dihydrodipicolinate synthase (in Lysine biosynthesis I)
Next: step 5

Step 5: diaminopimelate aminotransferase plastidic
Equation: L-2,3,4,5-Tetrahydrodipicolinate + L-Glu + H2O → LL-2,6-Diaminopimelate + 2OG
Location: plastid stroma
Catalysed by: diaminopimelate aminotransferase, transaminase activity (EC 2.6.1)
Where:
  L-Glu = L-glutamate(1-)
  LL-2,6-Diaminopimelate = LL-2,6-diaminopimelic acid
  2OG = 2-oxoglutarate(2-)
  diaminopimelate aminotransferase = any of BjuB02g09540S, BjuA08g14760S
Follows, from another pathway: dihydrodipicolinate reductase (in Lysine biosynthesis I)

Step 6: diaminopimelate decarboxylase plastidic
Equation: H+ + meso-diaminopimelate → CO2 + L-Lys
Location: plastid stroma
Catalysed by: Homologues of pyridoxal-dependent decarboxylase protein (LOC_OS02G24354.1), diaminopimelate decarboxylase activity (EC 4.1.1.20)
Where:
  meso-diaminopimelate = meso-2,6-diaminopimelic acid
  L-Lys = L-lysinium(1+)
  Homologues of pyridoxal-dependent decarboxylase protein (LOC_OS02G24354.1) = any of BjuA10g22710S, BjuB08g56740S, BjuB02g41040S

Members (25): BjuA02g30520S, BjuA02g38820S, BjuA03g37250S, BjuA03g44650S, BjuA03g52340S, BjuA04g28150S, BjuA05g04620S, BjuA06g32740S, BjuA08g14760S, BjuA08g26480S, BjuA10g21840S, BjuA10g22710S, BjuB01g49260S, BjuB02g09540S, BjuB02g40190S, BjuB02g41040S, BjuB03g53800S, BjuB04g15720S, BjuB05g33870S, BjuB05g48750S, BjuB06g05590S, BjuB08g38830S, BjuB08g47930S, BjuB08g55710S, BjuB08g56740S